Organism: Patulibacter medicamentivorans. Proteins placed by automatic annotation (unreviewed entries).

Sub-pathway: pyridoxine 5'-phosphate from D-erythrose 4-phosphate
Step 3 of 5: phosphoserine transaminase (EC 2.6.1.52). Genes: serC (PAI11_08500, H0E237)
  4-(phosphooxy)-L-threonine + 2-oxoglutarate = (R)-3-hydroxy-2-oxo-4-phosphooxybutanoate + L-glutamate [RHEA:16573]
  O-phospho-L-serine + 2-oxoglutarate = 3-phosphooxypyruvate + L-glutamate [RHEA:14329]

Pathway: pyridoxine 5'-phosphate biosynthesis (cofactor biosynthesis) in Patulibacter medicamentivorans.
